L-tryptophan degradation via kynurenine pathway in Brevibacillus invocatus

Class: Amino-acid degradation. Proteins placed by automatic annotation (unreviewed entries).

Sub-pathway: L-kynurenine from L-tryptophan
Step 1 of 2: tryptophan 2,3-dioxygenase (EC 1.13.11.11). Genes: kynA (EDM52_10220, A0A3M8CH08)
  L-tryptophan + O2 = N-formyl-L-kynurenine [RHEA:24536]
Step 2 of 2: arylformamidase (EC 3.5.1.9). Genes: kynB (EDM52_14075, A0A3M8C9C9)
  N-formyl-L-kynurenine + H2O = L-kynurenine + formate + H(+) [RHEA:13009]
